Isopentenyl diphosphate biosynthesis via DXP pathway in Halopseudomonas yangmingensis

Class: Isoprenoid biosynthesis. Proteins placed by automatic annotation (unreviewed entries).

Sub-pathway: isopentenyl diphosphate from 1-deoxy-D-xylulose 5-phosphate
Step 1 of 6: 1-deoxy-D-xylulose-5-phosphate reductoisomerase (EC 1.1.1.267). Genes: dxr (SAMN05216217_10388, A0A1I4PUU9)
  2-C-methyl-D-erythritol 4-phosphate + NADP(+) = 1-deoxy-D-xylulose 5-phosphate + NADPH + H(+) [RHEA:13717]
Step 2 of 6: 2-C-methyl-D-erythritol 4-phosphate cytidylyltransferase (EC 2.7.7.60). Genes: ispD (SAMN05216217_103106, A0A1I4PUM0)
  2-C-methyl-D-erythritol 4-phosphate + CTP + H(+) = 4-CDP-2-C-methyl-D-erythritol + diphosphate [RHEA:13429]
Step 3 of 6: 4-(cytidine 5'-diphospho)-2-C-methyl-D-erythritol kinase (EC 2.7.1.148). Genes: ispE (SAMN05216217_10270, A0A1I4P1W6)
  4-CDP-2-C-methyl-D-erythritol + ATP = 4-CDP-2-C-methyl-D-erythritol 2-phosphate + ADP + H(+) [RHEA:18437]
Step 4 of 6: 2-C-methyl-D-erythritol 2,4-cyclodiphosphate synthase (EC 4.6.1.12). Genes: ispF (SAMN05216217_10988, A0A1I4S9Z4)
  4-CDP-2-C-methyl-D-erythritol 2-phosphate = 2-C-methyl-D-erythritol 2,4-cyclic diphosphate + CMP [RHEA:23864]
Step 5 of 6: (E)-4-hydroxy-3-methylbut-2-enyl-diphosphate synthase (flavodoxin) (EC 1.17.7.3). Genes: ispG (SAMN05216217_10640, A0A1I4R7C0)
  (2E)-4-hydroxy-3-methylbut-2-enyl diphosphate + oxidized [flavodoxin] + H2O + 2 H(+) = 2-C-methyl-D-erythritol 2,4-cyclic diphosphate + reduced [flavodoxin] [RHEA:43604]
Step 6 of 6: 4-hydroxy-3-methylbut-2-enyl diphosphate reductase (EC 1.17.7.4). Genes: ispH (SAMN05216217_101112, A0A1I4N891)
  isopentenyl diphosphate + 2 oxidized [2Fe-2S]-[ferredoxin] + H2O = (2E)-4-hydroxy-3-methylbut-2-enyl diphosphate + 2 reduced [2Fe-2S]-[ferredoxin] + 2 H(+) [RHEA:24488]
  dimethylallyl diphosphate + 2 oxidized [2Fe-2S]-[ferredoxin] + H2O = (2E)-4-hydroxy-3-methylbut-2-enyl diphosphate + 2 reduced [2Fe-2S]-[ferredoxin] + 2 H(+) [RHEA:24825]
